L-histidine biosynthesis in Gramella jeungdoensis

Class: Amino-acid biosynthesis. Proteins placed by automatic annotation (unreviewed entries).

Sub-pathway: L-histidine from 5-phospho-alpha-D-ribose 1-diphosphate
Step 1 of 9: ATP phosphoribosyltransferase (EC 2.4.2.17). Genes: hisG (E2488_02760, A0A4Y8AW98)
  1-(5-phospho-beta-D-ribosyl)-ATP + diphosphate = 5-phospho-alpha-D-ribose 1-diphosphate + ATP [RHEA:18473]
Step 3 of 9: phosphoribosyl-AMP cyclohydrolase (EC 3.5.4.19); phosphoribosyl-ATP diphosphatase (EC 3.6.1.31). Genes: hisI (E2488_01580, A0A4Y8AVL0)
  1-(5-phospho-beta-D-ribosyl)-5'-AMP + H2O = 1-(5-phospho-beta-D-ribosyl)-5-[(5-phospho-beta-D-ribosylamino)methylideneamino]imidazole-4-carboxamide [RHEA:20049]
  1-(5-phospho-beta-D-ribosyl)-ATP + H2O = 1-(5-phospho-beta-D-ribosyl)-5'-AMP + diphosphate + H(+) [RHEA:22828]
Step 4 of 9: 1-(5-phosphoribosyl)-5-[(5-phosphoribosylamino)methylideneamino]imidazole-4-carboxamide isomerase (EC 5.3.1.16). Genes: hisA (E2488_02735, A0A4Y8AXP9)
  1-(5-phospho-beta-D-ribosyl)-5-[(5-phospho-beta-D-ribosylamino)methylideneamino]imidazole-4-carboxamide = 5-[(5-phospho-1-deoxy-D-ribulos-1-ylimino)methylamino]-1-(5-phospho-beta-D-ribosyl)imidazole-4-carboxamide [RHEA:15469]
Step 5 of 9: imidazole glycerol-phosphate synthase (EC 4.3.2.10). Genes: hisF (E2488_02730, A0A4Y8AWB0)
  5-[(5-phospho-1-deoxy-D-ribulos-1-ylimino)methylamino]-1-(5-phospho-beta-D-ribosyl)imidazole-4-carboxamide + L-glutamine = D-erythro-1-(imidazol-4-yl)glycerol 3-phosphate + 5-amino-1-(5-phospho-beta-D-ribosyl)imidazole-4-carboxamide + L-glutamate + H(+) [RHEA:24793]
Step 5 of 9: imidazole glycerol-phosphate synthase (EC 4.3.2.10); glutaminase (EC 3.5.1.2). Genes: hisH (E2488_02740, A0A4Y8AWC0)
  5-[(5-phospho-1-deoxy-D-ribulos-1-ylimino)methylamino]-1-(5-phospho-beta-D-ribosyl)imidazole-4-carboxamide + L-glutamine = D-erythro-1-(imidazol-4-yl)glycerol 3-phosphate + 5-amino-1-(5-phospho-beta-D-ribosyl)imidazole-4-carboxamide + L-glutamate + H(+) [RHEA:24793]
  L-glutamine + H2O = L-glutamate + NH4(+) [RHEA:15889]
Step 6 of 9: imidazoleglycerol-phosphate dehydratase (EC 4.2.1.19); histidinol-phosphatase (EC 3.1.3.15). Genes: hisB (E2488_02745, A0A4Y8AXP5)
  D-erythro-1-(imidazol-4-yl)glycerol 3-phosphate = 3-(imidazol-4-yl)-2-oxopropyl phosphate + H2O [RHEA:11040]
  L-histidinol phosphate + H2O = L-histidinol + phosphate [RHEA:14465]
Step 7 of 9: histidinol-phosphate transaminase (EC 2.6.1.9). Genes: hisC (E2488_02750, A0A4Y8AXB7)
  L-histidinol phosphate + 2-oxoglutarate = 3-(imidazol-4-yl)-2-oxopropyl phosphate + L-glutamate [RHEA:23744]
Step 9 of 9: histidinol dehydrogenase (EC 1.1.1.23). Genes: hisD (E2488_02755, A0A4Y8AW67)
  L-histidinol + 2 NAD(+) + H2O = L-histidine + 2 NADH + 3 H(+) [RHEA:20641]
